GDP-alpha-D-mannose biosynthesis in Gordonia lacunae

Class: Nucleotide-sugar biosynthesis. Proteins placed by automatic annotation (unreviewed entries).

Other members. Genes: CA982_25820 (A0A243Q2U8)
